Isoflavonoid biosynthesis - Glycine max (soybean)
KEGG pathway gmx00943
Organism: Glycine max (soybean) (Eukaryotes > Plants > Eudicots > Pea family)
Projected from a reference pathway through KEGG orthologs, so not all of it need apply to this organism.
Class: Metabolism > Biosynthesis of other secondary metabolites

Isoflavonoids are biologically active compounds, such as phytoestrogens, produced by pea family plants. While flavonoids (in the narrow sense) have the 2-phenylchromen-4-one backbone, isoflavonoids have the 3-phenylchromen-4-one backbone with no hydroxyl group substitution at position 2. Isoflavonoids are derived from the flavonoid biosynthesis pathway via liquiritigenin or naringenin.

## Pterocarpan biosynthesis, daidzein => medicarpin (module M00942, complete in this genome)
1. Daidzein => Formononetin. Daidzein + S-Adenosyl-L-methionine <=> Formononetin + S-Adenosyl-L-homocysteine (R06564, EC 2.1.1.46, 2.1.1.212). Catalysed by 2,7,4'-trihydroxyisoflavanone 4'-O-methyltransferase / isoflavone 4'-O-methyltransferase: IOMT1 (100807589), IOMT2 (106795493).
2. Formononetin => 2'-Hydroxyformononetin. Formononetin + [Reduced NADPH---hemoprotein reductase] + Oxygen <=> 2'-Hydroxyformononetin + [Oxidized NADPH---hemoprotein reductase] + H2O (R06560, EC 1.14.14.89, 1.14.14.90). Catalysed by isoflavone/4'-methoxyisoflavone 2'-hydroxylase: 100784650, 100790507, 100797371, 100798269, CYP81E11 (100801092), 100804509, 100807819, 100811727, I2'H (100812102).
3. 2'-Hydroxyformononetin => (-)-Vestitone. 2'-Hydroxyformononetin + NADPH + H+ <=> (-)-Vestitone + NADP+ (R06562, EC 1.3.1.45). Catalysed by 2'-hydroxyisoflavone reductase: 100778149, IFR (100781316), 100781863, 547659.
4. (-)-Vestitone => 7,2'-Dihydroxy-4'-methoxy-isoflavanol. (-)-Vestitone + NADPH + H+ <=> 7,2'-Dihydroxy-4'-methoxy-isoflavanol + NADP+ (R07737, EC 1.1.1.348). Catalysed by vestitone reductase: 100194416, 100793687, 100794209, 547660.
5. 7,2'-Dihydroxy-4'-methoxy-isoflavanol => Medicarpin. 7,2'-Dihydroxy-4'-methoxy-isoflavanol <=> Medicarpin + H2O (R07738, EC 4.2.1.139). Catalysed by pterocarpan synthase: PTS1 (100500621), PTS3 (100817155), PTS4 (100817686).

## Isoflavone biosynthesis, liquiritigenin/naringenin => daidzein/genistein (module M00941, complete in this genome)
1. Liquiritigenin => 2,7,4'-Trihydroxyisoflavanone. Liquiritigenin + Oxygen + [Reduced NADPH---hemoprotein reductase] <=> 2,7,4'-Trihydroxyisoflavanone + H2O + [Oxidized NADPH---hemoprotein reductase] (R07777, EC 1.14.14.87). Catalysed by 2-hydroxyisoflavanone synthase: IFS1 (100037450), 121173309, IFS2 (606705).
2. 2,7,4'-Trihydroxyisoflavanone => Daidzein. 2,7,4'-Trihydroxyisoflavanone <=> Daidzein + H2O (R07317, EC 4.2.1.105). Catalysed by 2-hydroxyisoflavanone dehydratase: 100785409, HIDH (547489).
3. New starting compound: Naringenin => 2-Hydroxy-2,3-dihydrogenistein. Naringenin + Oxygen + [Reduced NADPH---hemoprotein reductase] <=> 2-Hydroxy-2,3-dihydrogenistein + H2O + [Oxidized NADPH---hemoprotein reductase] (R07778, EC 1.14.14.87). Catalysed by 2-hydroxyisoflavanone synthase: IFS1, 121173309, IFS2.
4. 2-Hydroxy-2,3-dihydrogenistein => Genistein. 2-Hydroxy-2,3-dihydrogenistein <=> Genistein + H2O (R06793, EC 4.2.1.105). Catalysed by 2-hydroxyisoflavanone dehydratase: 100785409, HIDH.

## Further reactions
  Daidzein => 2'-Hydroxydaidzein. Daidzein + [Reduced NADPH---hemoprotein reductase] + Oxygen <=> 2'-Hydroxydaidzein + [Oxidized NADPH---hemoprotein reductase] + H2O (R06606, EC 1.14.14.90). Catalysed by isoflavone/4'-methoxyisoflavone 2'-hydroxylase: 100784650, 100790507, 100797371, 100798269, CYP81E11, 100804509, 100807819, 100811727, I2'H.
  3,9-Dihydroxypterocarpan => 3,6,9-Trihydroxypterocarpan. 3,9-Dihydroxypterocarpan + [Reduced NADPH---hemoprotein reductase] + Oxygen <=> 3,6,9-Trihydroxypterocarpan + [Oxidized NADPH---hemoprotein reductase] + H2O (R03452, EC 1.14.14.93). Catalysed by 3,9-dihydroxypterocarpan 6a-monooxygenase: CYP93A1 (100776878), 100808223.
  Daidzein => Daidzin. Daidzein + UDP-glucose <=> Daidzin + UDP (R07720, EC 2.4.1.170). Catalysed by isoflavone 7-O-glucosyltransferase: IF7GT (100101902), UGT8 (100776806), UGT7 (100777343).
  Daidzin => Malonyldaidzin. Daidzin + Malonyl-CoA <=> Malonyldaidzin + CoA (R07721, EC 2.3.1.115). Catalysed by isoflavone 7-O-glucoside-6''-O-malonyltransferase: AT133 (100127365), IF7MaT (100127426).
  Daidzein => Isoformononetin. Daidzein + S-Adenosyl-L-methionine <=> Isoformononetin + S-Adenosyl-L-homocysteine (R07724, EC 2.1.1.150). Catalysed by isoflavone-7-O-methyltransferase: 100776336, 100779638, 100791825, 100800021, 100800912, 100811609, 100812688, 100813225, 100818724, 100818947, 100819257, 100819796, 100819853, 100819957.
  Formononetin => Calycosin. Formononetin + [Reduced NADPH---hemoprotein reductase] + Oxygen <=> Calycosin + [Oxidized NADPH---hemoprotein reductase] + H2O (R03006, EC 1.14.14.88). Catalysed by isoflavone 3'-hydroxylase: 100784120.
  Pseudobaptigenin => 2',7-Dihydroxy-4',5'-methylenedioxyisoflavone. Pseudobaptigenin + [Reduced NADPH---hemoprotein reductase] + Oxygen <=> 2',7-Dihydroxy-4',5'-methylenedioxyisoflavone + [Oxidized NADPH---hemoprotein reductase] + H2O (R07746, EC 1.14.14.90). Catalysed by isoflavone/4'-methoxyisoflavone 2'-hydroxylase: 100784650, 100790507, 100797371, 100798269, CYP81E11, 100804509, 100807819, 100811727, I2'H.
  2',7-Dihydroxy-4',5'-methylenedioxyisoflavone => (+)-Sophorol. 2',7-Dihydroxy-4',5'-methylenedioxyisoflavone + NADPH + H+ <=> (+)-Sophorol + NADP+ (R07747, EC 1.3.1.45). Catalysed by 2'-hydroxyisoflavone reductase: 100778149, IFR, 100781863, 547659.
  2',7-Dihydroxy-4',5'-methylenedioxyisoflavone => (-)-Sophorol. 2',7-Dihydroxy-4',5'-methylenedioxyisoflavone + NADPH + H+ <=> (-)-Sophorol + NADP+ (R07751, EC 1.3.1.45). Catalysed by 2'-hydroxyisoflavone reductase: 100778149, IFR, 100781863, 547659.
  (-)-Maackiain => Trifolirhizin. (-)-Maackiain + UDP-glucose <=> Trifolirhizin + UDP (R07753, EC 2.4.1.170). Catalysed by isoflavone 7-O-glucosyltransferase: IF7GT, UGT8, UGT7.
  Trifolirhizin => (-)-Maackiain-3-O-glucosyl-6''-O-malonate. Trifolirhizin + Malonyl-CoA <=> (-)-Maackiain-3-O-glucosyl-6''-O-malonate + CoA (R07754, EC 2.3.1.115). Catalysed by isoflavone 7-O-glucoside-6''-O-malonyltransferase: AT133, IF7MaT.
  Formononetin => Ononin. Formononetin + UDP-glucose <=> Ononin + UDP (R07729, EC 2.4.1.170). Catalysed by isoflavone 7-O-glucosyltransferase: IF7GT, UGT8, UGT7.
  Ononin => Formononetin 7-O-(6-O-malonyl-beta-D-glucoside). Ononin + Malonyl-CoA <=> Formononetin 7-O-(6-O-malonyl-beta-D-glucoside) + CoA (R07731, EC 2.3.1.115). Catalysed by isoflavone 7-O-glucoside-6''-O-malonyltransferase: AT133, IF7MaT.
  Medicarpin => (-)-Medicocarpin. Medicarpin + UDP-glucose <=> (-)-Medicocarpin + UDP (R07740, EC 2.4.1.170). Catalysed by isoflavone 7-O-glucosyltransferase: IF7GT, UGT8, UGT7.
  (-)-Medicocarpin => Medicarpin 3-O-glucoside-6'-malonate. (-)-Medicocarpin + Malonyl-CoA <=> Medicarpin 3-O-glucoside-6'-malonate + CoA (R07741, EC 2.3.1.115). Catalysed by isoflavone 7-O-glucoside-6''-O-malonyltransferase: AT133, IF7MaT.
  Liquiritigenin => 6,7,4'-Trihydroxyflavanone. Liquiritigenin + NADPH + H+ + Oxygen <=> 6,7,4'-Trihydroxyflavanone + NADP+ + H2O (R07711, EC 1.14.13.-). Catalysed by flavonoid 6-hydroxylase: F6H3 (100808331).
  6,7,4'-Trihydroxyflavanone => 2,6,7,4'-Tetrahydroxyisoflavanone. 6,7,4'-Trihydroxyflavanone + Oxygen + [Reduced NADPH---hemoprotein reductase] <=> 2,6,7,4'-Tetrahydroxyisoflavanone + H2O + [Oxidized NADPH---hemoprotein reductase] (R07715, EC 1.14.14.87). Catalysed by 2-hydroxyisoflavanone synthase: IFS1, 121173309, IFS2.
  Glycitein => Glycitin. Glycitein + UDP-glucose <=> Glycitin + UDP (R07718, EC 2.4.1.170). Catalysed by isoflavone 7-O-glucosyltransferase: IF7GT, UGT8, UGT7.
  Glycitin => Malonylglycitin. Glycitin + Malonyl-CoA <=> Malonylglycitin + CoA (R07719, EC 2.3.1.115). Catalysed by isoflavone 7-O-glucoside-6''-O-malonyltransferase: AT133, IF7MaT.
  Liquiritigenin => 7,4'-Dihydroxyflavone. Liquiritigenin + [Reduced NADPH---hemoprotein reductase] + Oxygen <=> 7,4'-Dihydroxyflavone + [Oxidized NADPH---hemoprotein reductase] + 2 H2O (R12277, EC 1.14.19.76). Catalysed by flavone synthase II: FNSII-1 (100783503), FNSII-2 (100784036).
  2,7,4'-Trihydroxyisoflavanone => 2,7-Dihydroxy-4'-methoxyisoflavanone. S-Adenosyl-L-methionine + 2,7,4'-Trihydroxyisoflavanone <=> S-Adenosyl-L-homocysteine + 2,7-Dihydroxy-4'-methoxyisoflavanone (R07722, EC 2.1.1.212). Catalysed by 2,7,4'-trihydroxyisoflavanone 4'-O-methyltransferase / isoflavone 4'-O-methyltransferase: IOMT1, IOMT2.
  2,7-Dihydroxy-4'-methoxyisoflavanone => Formononetin. 2,7-Dihydroxy-4'-methoxyisoflavanone <=> Formononetin + H2O (R07723, EC 4.2.1.105). Catalysed by 2-hydroxyisoflavanone dehydratase: 100785409, HIDH.
  Naringenin => Apigenin. Naringenin + [Reduced NADPH---hemoprotein reductase] + Oxygen <=> Apigenin + [Oxidized NADPH---hemoprotein reductase] + 2 H2O (R12278, EC 1.14.19.76). Catalysed by flavone synthase II: FNSII-1, FNSII-2.
  Genistein => Biochanin A. S-Adenosyl-L-methionine + Genistein <=> S-Adenosyl-L-homocysteine + Biochanin A (R02931, EC 2.1.1.46, 2.1.1.212). Catalysed by 2,7,4'-trihydroxyisoflavanone 4'-O-methyltransferase / isoflavone 4'-O-methyltransferase: IOMT1, IOMT2.
  Biochanin A => 2'-Hydroxybiochanin A. Biochanin A + [Reduced NADPH---hemoprotein reductase] + Oxygen <=> 2'-Hydroxybiochanin A + [Oxidized NADPH---hemoprotein reductase] + H2O (R06561, EC 1.14.14.90). Catalysed by isoflavone/4'-methoxyisoflavone 2'-hydroxylase: 100784650, 100790507, 100797371, 100798269, CYP81E11, 100804509, 100807819, 100811727, I2'H.
  Biochanin A => Biochanin A-beta-D-glucoside. Biochanin A + UDP-glucose <=> Biochanin A-beta-D-glucoside + UDP (R06795, EC 2.4.1.170). Catalysed by isoflavone 7-O-glucosyltransferase: IF7GT, UGT8, UGT7.
  Biochanin A-beta-D-glucoside => Biochanin A 7-O-(6-O-malonyl-beta-D-glucoside). Biochanin A-beta-D-glucoside + Malonyl-CoA <=> Biochanin A 7-O-(6-O-malonyl-beta-D-glucoside) + CoA (R06796, EC 2.3.1.115). Catalysed by isoflavone 7-O-glucoside-6''-O-malonyltransferase: AT133, IF7MaT.
  Biochanin A => Pratensein. Biochanin A + [Reduced NADPH---hemoprotein reductase] + Oxygen <=> Pratensein + [Oxidized NADPH---hemoprotein reductase] + H2O (R07776, EC 1.14.14.88). Catalysed by isoflavone 3'-hydroxylase: 100784120.
  Genistein => Genistin. UDP-glucose + Genistein <=> UDP + Genistin (R02932, EC 2.4.1.170). Catalysed by isoflavone 7-O-glucosyltransferase: IF7GT, UGT8, UGT7.
  Genistin => Malonylgenistin. Genistin + Malonyl-CoA <=> Malonylgenistin + CoA (R07757, EC 2.3.1.115). Catalysed by isoflavone 7-O-glucoside-6''-O-malonyltransferase: AT133, IF7MaT.
  Genistein => 2'-Hydroxygenistein. Genistein + [Reduced NADPH---hemoprotein reductase] + Oxygen <=> 2'-Hydroxygenistein + [Oxidized NADPH---hemoprotein reductase] + H2O (R06607, EC 1.14.14.90). Catalysed by isoflavone/4'-methoxyisoflavone 2'-hydroxylase: 100784650, 100790507, 100797371, 100798269, CYP81E11, 100804509, 100807819, 100811727, I2'H.
  Genistein => Prunetin. Genistein + S-Adenosyl-L-methionine <=> Prunetin + S-Adenosyl-L-homocysteine (R06794, EC 2.1.1.150). Catalysed by isoflavone-7-O-methyltransferase: 100776336, 100779638, 100791825, 100800021, 100800912, 100811609, 100812688, 100813225, 100818724, 100818947, 100819257, 100819796, 100819853, 100819957.

## Modules complete in this genome
  Isoflavone biosynthesis, liquiritigenin/naringenin => daidzein/genistein (M00941)
  Pterocarpan biosynthesis, daidzein => medicarpin (M00942)
